One subsystem of Pfreii (Penicillium-GEMs), a genome-scale metabolic model of Penicillium freii: 8 reactions and 4 genes.
The model file names no subsystems; reactions are grouped by the subsystem or pathway that their identifiers have in BiGG, VMH, KEGG or MetaCyc, so a group may be only a fragment of its pathway.

- NADPH + 1,6,8-trihydroxy-1H,3H-cyclohepta[c]furan-5-one + oxygen (OXYGEN-MOLECULE_CCO-CYTOSOL) => stipitalide + NADP+ + 2 H2O. no name RXN-16829, encoded by unknown gene.
- NADPH + stipitalide + oxygen (OXYGEN-MOLECULE_CCO-CYTOSOL) + H+ (PROTON_CCO-CYTOSOL) => NADP+ + H2O + stipitaldehydate. no name RXN-16830, encoded by unknown gene.
- stipitaldehydate + NADPH + H+ (PROTON_CCO-CYTOSOL) + oxygen (OXYGEN-MOLECULE_CCO-CYTOSOL) => stipitatonate + NADP+ + 2 H2O. no name RXN-16831, encoded by unknown gene.
- stipitatonate + H2O => CO2 + H+ (PROTON_CCO-CYTOSOL) + stipitatate. no name ENZRXN-23997, encoded by unknown gene.
- 3-methylorcinaldehyde + NAD(P)H + H+ (PROTON_CCO-CYTOSOL) + oxygen (OXYGEN-MOLECULE_CCO-CYTOSOL) => NAD(P)+ + (2R,6Z)-2-hydroxy-6-(hydroxymethylidene)-2,5-dimethylcyclohex-4-ene-1,3-dione + H2O. no name ENZRXN-23994, encoded by KUM64270.1.
- 2-oxoglutarate + oxygen (OXYGEN-MOLECULE_CCO-CYTOSOL) + (2R,6Z)-2-hydroxy-6-(hydroxymethylidene)-2,5-dimethylcyclohex-4-ene-1,3-dione => CO2 + succinate (SUC_CCO-CYTOSOL) + stipitaldehyde + H2O. no name ENZRXN-23995, encoded by KUM64273.1.
- stipitaldehyde + oxygen (OXYGEN-MOLECULE_CCO-CYTOSOL) + NADPH + H+ (PROTON_CCO-CYTOSOL) => 1,6,8-trihydroxy-1H,3H-cyclohepta[c]furan-5-one + NADP+ + H2O. no name ENZRXN-23996, encoded by KUM64272.1.
- 3 malonyl-CoA + S-adenosyl-L-methionine + 3 H+ (PROTON_CCO-CYTOSOL) + acetyl-CoA + NADPH => NADP+ + H2O + S-adenosyl-L-homocysteine + 4 coenzyme A + 3 CO2 + 3-methylorcinaldehyde. no name ENZRXN-23993, encoded by KUM64269.1.

Genes: KUM64270.1, KUM64273.1, KUM64269.1, KUM64272.1

Subsystem: stipitatate biosynthesis